Target: Lypd5
Organism: Rattus norvegicus (translated from human by orthology)
Evidence: text mining, prediction, high-throughput screens or automatic expansion of pathway diagrams; not curated as such by hand
Identifier: D4A9M5

Text-mined or predicted regulation:
Transcription factors without a cited paper, each regulates transcription of Lypd5: A0A0G2JXN7, A6J8V5, Batf, Bcl11a, Chd2, Ebf1, Mef2a, Nfkb1, Pax5, Sp1, Spi1, Tcf12 [ENCODE-distal]; A0A8I5ZMQ8, Egr1, Tal1, Tfap2c [PAZAR, DoRothEA confidence D]; Six5 [ReMap, DoRothEA confidence D]